A KEGG organism pathway
Organism: Paenibacillus beijingensis (Prokaryotes > Bacteria > Bacilli > Paenibacillus)
Projected from a reference pathway through KEGG orthologs, so not all of it need apply to this organism.

[Reactions]
* Digalactosylceramide => Galactosylceramide. Digalactosylceramide + H2O <=> Galactosylceramide + D-Galactose (R04019, EC 3.2.1.22). Catalysed by alpha-galactosidase: VN24_00665, VN24_06705, VN24_13130; alpha-galactosidase: VN24_22595.
* Lactosylceramide => Glucosylceramide. Lactosylceramide + H2O <=> Glucosylceramide + D-Galactose (R03355, EC 3.2.1.23). Catalysed by beta-galactosidase: VN24_18175.
* alpha-D-Galactosyl-(1->4)-beta-D-galactosyl-(1->4)-beta-D-glucosyl-(1<->1)-ceramide => Lactosylceramide. alpha-D-Galactosyl-(1->4)-beta-D-galactosyl-(1->4)-beta-D-glucosyl-(1<->1)-ceramide + H2O <=> D-Galactose + Lactosylceramide (R03618, EC 3.2.1.22). Catalysed by alpha-galactosidase: VN24_00665, VN24_06705, VN24_13130; alpha-galactosidase: VN24_22595.

The pathway described above: Sphingolipid metabolism - Paenibacillus beijingensis
KEGG pathway pbj00600
Class: Metabolism > Lipid metabolism
